Organism: Salix purpurea
Source: PlantRegMap (part 2 of 2)
Method: promoter scan with the factor's binding motif, no further support

Genes with the motif in their promoter, continued:
SapurV1A.0390s0240, SapurV1A.0390s0300, SapurV1A.0391s0200, SapurV1A.0391s0220, SapurV1A.0391s0240, SapurV1A.0394s0280, SapurV1A.0395s0190, SapurV1A.0398s0030, SapurV1A.0398s0280, SapurV1A.0398s0300, SapurV1A.0399s0230, SapurV1A.0400s0170, SapurV1A.0402s0190, SapurV1A.0403s0020, SapurV1A.0403s0200, SapurV1A.0404s0060, SapurV1A.0406s0060, SapurV1A.0406s0070, SapurV1A.0406s0080, SapurV1A.0407s0040, SapurV1A.0407s0120, SapurV1A.0407s0210, SapurV1A.0409s0060, SapurV1A.0409s0130, SapurV1A.0410s0180,
SapurV1A.0411s0070, SapurV1A.0411s0090, SapurV1A.0411s0120, SapurV1A.0411s0270, SapurV1A.0414s0020, SapurV1A.0415s0220, SapurV1A.0419s0270, SapurV1A.0421s0090, SapurV1A.0423s0100, SapurV1A.0423s0190, SapurV1A.0423s0250, SapurV1A.0424s0010, SapurV1A.0424s0130, SapurV1A.0425s0100, SapurV1A.0425s0110, SapurV1A.0430s0100, SapurV1A.0430s0170, SapurV1A.0432s0240, SapurV1A.0435s0020, SapurV1A.0436s0140, SapurV1A.0438s0060, SapurV1A.0439s0130, SapurV1A.0444s0250, SapurV1A.0449s0160, SapurV1A.0449s0290,
SapurV1A.0449s0300, SapurV1A.0450s0100, SapurV1A.0451s0040, SapurV1A.0452s0080, SapurV1A.0453s0010, SapurV1A.0453s0100, SapurV1A.0454s0090, SapurV1A.0454s0160, SapurV1A.0456s0090, SapurV1A.0456s0150, SapurV1A.0457s0130, SapurV1A.0458s0030, SapurV1A.0458s0210, SapurV1A.0459s0120, SapurV1A.0463s0150, SapurV1A.0463s0160, SapurV1A.0463s0260, SapurV1A.0465s0010, SapurV1A.0465s0080, SapurV1A.0466s0010, SapurV1A.0468s0040, SapurV1A.0468s0120, SapurV1A.0468s0140, SapurV1A.0468s0300, SapurV1A.0469s0010,
SapurV1A.0469s0130, SapurV1A.0470s0240, SapurV1A.0471s0040, SapurV1A.0472s0060, SapurV1A.0474s0090, SapurV1A.0476s0020, SapurV1A.0476s0040, SapurV1A.0477s0130, SapurV1A.0480s0100, SapurV1A.0486s0070, SapurV1A.0486s0120, SapurV1A.0486s0140, SapurV1A.0487s0190, SapurV1A.0489s0060, SapurV1A.0491s0160, SapurV1A.0493s0270, SapurV1A.0493s0290, SapurV1A.0494s0040, SapurV1A.0494s0100, SapurV1A.0494s0120, SapurV1A.0495s0010, SapurV1A.0495s0090, SapurV1A.0495s0180, SapurV1A.0499s0160, SapurV1A.0499s0250,
SapurV1A.0501s0060, SapurV1A.0501s0160, SapurV1A.0502s0200, SapurV1A.0502s0210, SapurV1A.0504s0130, SapurV1A.0506s0050, SapurV1A.0508s0180, SapurV1A.0510s0140, SapurV1A.0510s0170, SapurV1A.0510s0200, SapurV1A.0512s0130, SapurV1A.0514s0150, SapurV1A.0515s0010, SapurV1A.0516s0100, SapurV1A.0517s0090, SapurV1A.0519s0070, SapurV1A.0519s0130, SapurV1A.0521s0150, SapurV1A.0523s0220, SapurV1A.0524s0030, SapurV1A.0524s0060, SapurV1A.0525s0100, SapurV1A.0527s0130, SapurV1A.0529s0040, SapurV1A.0533s0230,
SapurV1A.0533s0250, SapurV1A.0534s0010, SapurV1A.0534s0290, SapurV1A.0535s0030, SapurV1A.0537s0070, SapurV1A.0537s0090, SapurV1A.0537s0160, SapurV1A.0537s0180, SapurV1A.0540s0100, SapurV1A.0540s0130, SapurV1A.0542s0010, SapurV1A.0543s0120, SapurV1A.0543s0260, SapurV1A.0545s0080, SapurV1A.0550s0040, SapurV1A.0550s0180, SapurV1A.0550s0280, SapurV1A.0551s0050, SapurV1A.0552s0050, SapurV1A.0554s0080, SapurV1A.0554s0270, SapurV1A.0556s0050, SapurV1A.0557s0200, SapurV1A.0558s0060, SapurV1A.0560s0030,
SapurV1A.0573s0250, SapurV1A.0575s0050, SapurV1A.0576s0040, SapurV1A.0577s0240, SapurV1A.0578s0150, SapurV1A.0579s0030, SapurV1A.0580s0130, SapurV1A.0586s0080, SapurV1A.0587s0160, SapurV1A.0588s0040, SapurV1A.0588s0070, SapurV1A.0588s0160, SapurV1A.0591s0080, SapurV1A.0593s0130, SapurV1A.0594s0050, SapurV1A.0594s0160, SapurV1A.0594s0180, SapurV1A.0595s0030, SapurV1A.0595s0060, SapurV1A.0595s0120, SapurV1A.0596s0100, SapurV1A.0601s0130, SapurV1A.0601s0140, SapurV1A.0601s0210, SapurV1A.0602s0030,
SapurV1A.0603s0030, SapurV1A.0607s0220, SapurV1A.0615s0080, SapurV1A.0616s0010, SapurV1A.0617s0050, SapurV1A.0617s0060, SapurV1A.0618s0020, SapurV1A.0618s0040, SapurV1A.0620s0040, SapurV1A.0620s0120, SapurV1A.0624s0140, SapurV1A.0626s0190, SapurV1A.0626s0220, SapurV1A.0626s0230, SapurV1A.0629s0220, SapurV1A.0630s0080, SapurV1A.0634s0040, SapurV1A.0635s0150, SapurV1A.0640s0090, SapurV1A.0642s0070, SapurV1A.0643s0030, SapurV1A.0643s0040, SapurV1A.0643s0160, SapurV1A.0643s0170, SapurV1A.0644s0040,
SapurV1A.0647s0040, SapurV1A.0647s0050, SapurV1A.0648s0130, SapurV1A.0650s0080, SapurV1A.0650s0150, SapurV1A.0652s0040, SapurV1A.0652s0070, SapurV1A.0655s0050, SapurV1A.0656s0090, SapurV1A.0656s0120, SapurV1A.0657s0150, SapurV1A.0657s0190, SapurV1A.0658s0010, SapurV1A.0659s0130, SapurV1A.0660s0040, SapurV1A.0660s0170, SapurV1A.0662s0060, SapurV1A.0662s0190, SapurV1A.0663s0020, SapurV1A.0668s0170, SapurV1A.0669s0100, SapurV1A.0670s0030, SapurV1A.0671s0090, SapurV1A.0671s0100, SapurV1A.0675s0140,
SapurV1A.0676s0060, SapurV1A.0676s0120, SapurV1A.0677s0120, SapurV1A.0677s0130, SapurV1A.0681s0010, SapurV1A.0681s0090, SapurV1A.0683s0010, SapurV1A.0684s0150, SapurV1A.0686s0010, SapurV1A.0688s0010, SapurV1A.0690s0020, SapurV1A.0690s0050, SapurV1A.0690s0100, SapurV1A.0690s0210, SapurV1A.0696s0060, SapurV1A.0697s0060, SapurV1A.0698s0080, SapurV1A.0699s0260, SapurV1A.0702s0120, SapurV1A.0705s0160, SapurV1A.0706s0150, SapurV1A.0707s0110, SapurV1A.0712s0010, SapurV1A.0714s0010, SapurV1A.0715s0060,
SapurV1A.0716s0150, SapurV1A.0717s0130, SapurV1A.0717s0140, SapurV1A.0720s0160, SapurV1A.0722s0130, SapurV1A.0723s0060, SapurV1A.0724s0080, SapurV1A.0727s0010, SapurV1A.0727s0130, SapurV1A.0728s0230, SapurV1A.0730s0150, SapurV1A.0731s0050, SapurV1A.0733s0010, SapurV1A.0736s0040, SapurV1A.0739s0030, SapurV1A.0746s0090, SapurV1A.0749s0060, SapurV1A.0750s0070, SapurV1A.0750s0140, SapurV1A.0751s0010, SapurV1A.0751s0060, SapurV1A.0752s0130, SapurV1A.0754s0050, SapurV1A.0754s0130, SapurV1A.0755s0030,
SapurV1A.0756s0070, SapurV1A.0761s0100, SapurV1A.0762s0110, SapurV1A.0762s0120, SapurV1A.0764s0020, SapurV1A.0764s0060, SapurV1A.0768s0150, SapurV1A.0769s0190, SapurV1A.0773s0060, SapurV1A.0779s0130, SapurV1A.0779s0190, SapurV1A.0782s0020, SapurV1A.0782s0060, SapurV1A.0784s0080, SapurV1A.0787s0040, SapurV1A.0787s0110, SapurV1A.0790s0070, SapurV1A.0790s0080, SapurV1A.0795s0100, SapurV1A.0796s0160, SapurV1A.0799s0050, SapurV1A.0801s0030, SapurV1A.0801s0170, SapurV1A.0802s0080, SapurV1A.0802s0240,
SapurV1A.0802s0250, SapurV1A.0804s0110, SapurV1A.0805s0130, SapurV1A.0806s0150, SapurV1A.0807s0090, SapurV1A.0810s0190, SapurV1A.0811s0060, SapurV1A.0811s0120, SapurV1A.0817s0070, SapurV1A.0820s0100, SapurV1A.0822s0070, SapurV1A.0822s0080, SapurV1A.0822s0110, SapurV1A.0825s0150, SapurV1A.0826s0010, SapurV1A.0828s0040, SapurV1A.0829s0020, SapurV1A.0829s0080, SapurV1A.0829s0120, SapurV1A.0829s0130, SapurV1A.0831s0040, SapurV1A.0833s0060, SapurV1A.0842s0110, SapurV1A.0845s0080, SapurV1A.0850s0130,
SapurV1A.0854s0060, SapurV1A.0855s0020, SapurV1A.0855s0030, SapurV1A.0857s0050, SapurV1A.0858s0130, SapurV1A.0860s0150, SapurV1A.0861s0160, SapurV1A.0862s0030, SapurV1A.0864s0040, SapurV1A.0869s0070, SapurV1A.0869s0090, SapurV1A.0869s0190, SapurV1A.0871s0010, SapurV1A.0871s0090, SapurV1A.0876s0020, SapurV1A.0878s0120, SapurV1A.0878s0130, SapurV1A.0881s0010, SapurV1A.0885s0030, SapurV1A.0890s0080, SapurV1A.0894s0010, SapurV1A.0896s0010, SapurV1A.0899s0140, SapurV1A.0903s0060, SapurV1A.0905s0030,
SapurV1A.0909s0120, SapurV1A.0916s0080, SapurV1A.0918s0070, SapurV1A.0919s0070, SapurV1A.0921s0080, SapurV1A.0921s0110, SapurV1A.0923s0070, SapurV1A.0924s0020, SapurV1A.0925s0050, SapurV1A.0925s0080, SapurV1A.0928s0180, SapurV1A.0933s0050, SapurV1A.0937s0030, SapurV1A.0942s0090, SapurV1A.0943s0070, SapurV1A.0948s0040, SapurV1A.0948s0150, SapurV1A.0949s0070, SapurV1A.0949s0130, SapurV1A.0951s0040, SapurV1A.0952s0030, SapurV1A.0952s0080, SapurV1A.0953s0030, SapurV1A.0954s0050, SapurV1A.0954s0100,
SapurV1A.0956s0060, SapurV1A.0957s0140, SapurV1A.0958s0030, SapurV1A.0958s0210, SapurV1A.0959s0020, SapurV1A.0961s0070, SapurV1A.0962s0040, SapurV1A.0964s0020, SapurV1A.0964s0070, SapurV1A.0968s0050, SapurV1A.0970s0030, SapurV1A.0971s0070, SapurV1A.0971s0110, SapurV1A.0973s0040, SapurV1A.0975s0030, SapurV1A.0976s0110, SapurV1A.0976s0130, SapurV1A.0977s0050, SapurV1A.0979s0010, SapurV1A.0981s0030, SapurV1A.0989s0010, SapurV1A.0996s0020, SapurV1A.0999s0060, SapurV1A.1003s0040, SapurV1A.1009s0090,
SapurV1A.1011s0050, SapurV1A.1018s0080, SapurV1A.1023s0060, SapurV1A.1024s0020, SapurV1A.1024s0030, SapurV1A.1026s0030, SapurV1A.1028s0030, SapurV1A.1030s0010, SapurV1A.1034s0020, SapurV1A.1034s0040, SapurV1A.1034s0090, SapurV1A.1039s0010, SapurV1A.1041s0010, SapurV1A.1041s0060, SapurV1A.1043s0020, SapurV1A.1044s0110, SapurV1A.1044s0210, SapurV1A.1047s0030, SapurV1A.1055s0010, SapurV1A.1057s0010, SapurV1A.1064s0120, SapurV1A.1066s0040, SapurV1A.1066s0060, SapurV1A.1069s0080, SapurV1A.1070s0030,
SapurV1A.1070s0200, SapurV1A.1076s0060, SapurV1A.1085s0110, SapurV1A.1089s0050, SapurV1A.1092s0050, SapurV1A.1092s0100, SapurV1A.1095s0010, SapurV1A.1095s0020, SapurV1A.1105s0100, SapurV1A.1105s0130, SapurV1A.1107s0010, SapurV1A.1114s0070, SapurV1A.1120s0020, SapurV1A.1121s0060, SapurV1A.1123s0030, SapurV1A.1124s0100, SapurV1A.1125s0040, SapurV1A.1129s0030, SapurV1A.1129s0080, SapurV1A.1131s0040, SapurV1A.1133s0040, SapurV1A.1138s0080, SapurV1A.1138s0090, SapurV1A.1141s0020, SapurV1A.1141s0040,
SapurV1A.1142s0040, SapurV1A.1145s0070, SapurV1A.1146s0030, SapurV1A.1149s0010, SapurV1A.1149s0040, SapurV1A.1151s0100, SapurV1A.1152s0030, SapurV1A.1154s0070, SapurV1A.1155s0030, SapurV1A.1156s0010, SapurV1A.1156s0080, SapurV1A.1156s0150, SapurV1A.1160s0060, SapurV1A.1160s0100, SapurV1A.1164s0110, SapurV1A.1166s0010, SapurV1A.1166s0020, SapurV1A.1167s0040, SapurV1A.1168s0070, SapurV1A.1171s0100, SapurV1A.1173s0020, SapurV1A.1182s0050, SapurV1A.1187s0020, SapurV1A.1192s0010, SapurV1A.1195s0060,
SapurV1A.1196s0060, SapurV1A.1196s0070, SapurV1A.1197s0090, SapurV1A.1198s0010, SapurV1A.1207s0010, SapurV1A.1207s0050, SapurV1A.1210s0090, SapurV1A.1218s0020, SapurV1A.1220s0010, SapurV1A.1221s0110, SapurV1A.1226s0040, SapurV1A.1229s0060, SapurV1A.1229s0090, SapurV1A.1233s0040, SapurV1A.1236s0080, SapurV1A.1237s0120, SapurV1A.1238s0060, SapurV1A.1240s0090, SapurV1A.1243s0060, SapurV1A.1244s0060, SapurV1A.1245s0050, SapurV1A.1249s0090, SapurV1A.1253s0170, SapurV1A.1256s0040, SapurV1A.1258s0110,
SapurV1A.1266s0100, SapurV1A.1271s0040, SapurV1A.1284s0050, SapurV1A.1289s0030, SapurV1A.1290s0030, SapurV1A.1292s0010, SapurV1A.1292s0030, SapurV1A.1296s0060, SapurV1A.1296s0080, SapurV1A.1297s0010, SapurV1A.1300s0060, SapurV1A.1301s0020, SapurV1A.1301s0030, SapurV1A.1304s0100, SapurV1A.1310s0030, SapurV1A.1311s0020, SapurV1A.1311s0090, SapurV1A.1313s0120, SapurV1A.1320s0080, SapurV1A.1327s0070, SapurV1A.1327s0100, SapurV1A.1328s0010, SapurV1A.1328s0030, SapurV1A.1330s0030, SapurV1A.1332s0070,
SapurV1A.1333s0020, SapurV1A.1342s0010, SapurV1A.1342s0110, SapurV1A.1342s0120, SapurV1A.1352s0020, SapurV1A.1356s0100, SapurV1A.1360s0090, SapurV1A.1361s0010, SapurV1A.1361s0050, SapurV1A.1368s0040, SapurV1A.1374s0030, SapurV1A.1382s0050, SapurV1A.1383s0120, SapurV1A.1383s0130, SapurV1A.1386s0050, SapurV1A.1389s0040, SapurV1A.1396s0040, SapurV1A.1400s0030, SapurV1A.1406s0050, SapurV1A.1408s0080, SapurV1A.1409s0020, SapurV1A.1414s0030, SapurV1A.1416s0020, SapurV1A.1428s0020, SapurV1A.1433s0050,
SapurV1A.1437s0020, SapurV1A.1440s0050, SapurV1A.1446s0020, SapurV1A.1450s0020, SapurV1A.1452s0050, SapurV1A.1458s0010, SapurV1A.1458s0030, SapurV1A.1460s0030, SapurV1A.1461s0060, SapurV1A.1463s0020, SapurV1A.1464s0060, SapurV1A.1470s0080, SapurV1A.1472s0060, SapurV1A.1473s0030, SapurV1A.1474s0020, SapurV1A.1477s0030, SapurV1A.1478s0010, SapurV1A.1480s0060, SapurV1A.1482s0030, SapurV1A.1482s0050, SapurV1A.1486s0080, SapurV1A.1492s0040, SapurV1A.1496s0020, SapurV1A.1496s0080, SapurV1A.1503s0070,
SapurV1A.1505s0040, SapurV1A.1506s0020, SapurV1A.1512s0020, SapurV1A.1518s0030, SapurV1A.1528s0020, SapurV1A.1529s0070, SapurV1A.1530s0040, SapurV1A.1531s0010, SapurV1A.1532s0060, SapurV1A.1543s0020, SapurV1A.1544s0090, SapurV1A.1545s0070, SapurV1A.1550s0020, SapurV1A.1561s0060, SapurV1A.1561s0070, SapurV1A.1573s0050, SapurV1A.1573s0060, SapurV1A.1573s0070, SapurV1A.1579s0010, SapurV1A.1588s0020, SapurV1A.1594s0010, SapurV1A.1594s0030, SapurV1A.1595s0050, SapurV1A.1597s0020, SapurV1A.1603s0030,
SapurV1A.1617s0060, SapurV1A.1621s0010, SapurV1A.1630s0010, SapurV1A.1631s0020, SapurV1A.1633s0030, SapurV1A.1656s0020, SapurV1A.1660s0020, SapurV1A.1660s0030, SapurV1A.1668s0050, SapurV1A.1676s0030, SapurV1A.1680s0030, SapurV1A.1720s0030, SapurV1A.1721s0020, SapurV1A.1725s0030, SapurV1A.1729s0050, SapurV1A.1730s0060, SapurV1A.1736s0020, SapurV1A.1739s0060, SapurV1A.1741s0020, SapurV1A.1744s0030, SapurV1A.1771s0050, SapurV1A.1780s0010, SapurV1A.1798s0020, SapurV1A.1820s0050, SapurV1A.1829s0020,
SapurV1A.1834s0020, SapurV1A.1839s0060, SapurV1A.1850s0020, SapurV1A.1854s0010, SapurV1A.1878s0020, SapurV1A.1881s0030, SapurV1A.1887s0060, SapurV1A.1888s0030, SapurV1A.1897s0070, SapurV1A.1900s0020, SapurV1A.1917s0050, SapurV1A.1944s0070, SapurV1A.1947s0010, SapurV1A.1947s0020, SapurV1A.1952s0030, SapurV1A.1959s0020, SapurV1A.1962s0010, SapurV1A.1964s0020, SapurV1A.1975s0040, SapurV1A.1982s0020, SapurV1A.1998s0040, SapurV1A.2003s0030, SapurV1A.2011s0020, SapurV1A.2016s0020, SapurV1A.2028s0040,
SapurV1A.2041s0030, SapurV1A.2050s0020, SapurV1A.2063s0010, SapurV1A.2069s0040, SapurV1A.2078s0010, SapurV1A.2080s0020, SapurV1A.2081s0020, SapurV1A.2114s0020, SapurV1A.2116s0010, SapurV1A.2132s0010, SapurV1A.2143s0010, SapurV1A.2159s0010, SapurV1A.2162s0020, SapurV1A.2173s0020, SapurV1A.2183s0040, SapurV1A.2183s0050, SapurV1A.2187s0040, SapurV1A.2188s0030, SapurV1A.2229s0010, SapurV1A.2236s0020, SapurV1A.2248s0020, SapurV1A.2253s0020, SapurV1A.2286s0020, SapurV1A.2292s0060, SapurV1A.2313s0020,
SapurV1A.2325s0020, SapurV1A.2325s0030, SapurV1A.2325s0040, SapurV1A.2334s0020, SapurV1A.2354s0020, SapurV1A.2355s0020, SapurV1A.2357s0020, SapurV1A.2376s0020, SapurV1A.2388s0030, SapurV1A.2389s0050, SapurV1A.2412s0040, SapurV1A.2416s0010, SapurV1A.2420s0010, SapurV1A.2421s0040, SapurV1A.2421s0060, SapurV1A.2443s0040, SapurV1A.2444s0030, SapurV1A.2453s0010, SapurV1A.2465s0020, SapurV1A.2486s0010, SapurV1A.2489s0010, SapurV1A.2493s0020, SapurV1A.2493s0030, SapurV1A.2497s0010, SapurV1A.2510s0010,
SapurV1A.2520s0020, SapurV1A.2555s0020, SapurV1A.2567s0040, SapurV1A.2581s0020, SapurV1A.2588s0020, SapurV1A.2589s0010, SapurV1A.2632s0030, SapurV1A.2634s0010, SapurV1A.2641s0010, SapurV1A.2651s0010, SapurV1A.2662s0030, SapurV1A.2664s0040, SapurV1A.2675s0010, SapurV1A.2707s0010, SapurV1A.2735s0020, SapurV1A.2740s0010, SapurV1A.2754s0020, SapurV1A.2754s0040, SapurV1A.2760s0010, SapurV1A.2773s0020, SapurV1A.2774s0010, SapurV1A.2810s0010, SapurV1A.2815s0010, SapurV1A.2815s0020, SapurV1A.2838s0010,
SapurV1A.2860s0020, SapurV1A.2909s0010, SapurV1A.2948s0010, SapurV1A.2968s0010, SapurV1A.2981s0010, SapurV1A.2986s0030, SapurV1A.3005s0010, SapurV1A.3012s0010, SapurV1A.3015s0030, SapurV1A.3019s0010, SapurV1A.3044s0010, SapurV1A.3067s0010, SapurV1A.3069s0030, SapurV1A.3084s0010, SapurV1A.3126s0030, SapurV1A.3127s0030, SapurV1A.3176s0010, SapurV1A.3180s0010, SapurV1A.3185s0020, SapurV1A.3185s0030, SapurV1A.3197s0010, SapurV1A.3323s0010, SapurV1A.3355s0010, SapurV1A.3400s0020, SapurV1A.3456s0010,
SapurV1A.3456s0020, SapurV1A.3462s0010, SapurV1A.3468s0020, SapurV1A.3486s0010, SapurV1A.3517s0020, SapurV1A.3517s0030, SapurV1A.3521s0030, SapurV1A.3578s0010, SapurV1A.3584s0010, SapurV1A.3602s0010, SapurV1A.3633s0020, SapurV1A.3640s0010, SapurV1A.3672s0020, SapurV1A.3693s0010, SapurV1A.3707s0010, SapurV1A.3719s0020, SapurV1A.3719s0030, SapurV1A.3746s0010, SapurV1A.3765s0010, SapurV1A.3813s0010, SapurV1A.3819s0010, SapurV1A.3847s0010, SapurV1A.3852s0010, SapurV1A.3941s0010, SapurV1A.3962s0010,
SapurV1A.4006s0010, SapurV1A.4021s0020, SapurV1A.4072s0010, SapurV1A.4118s0010, SapurV1A.4120s0010, SapurV1A.4150s0010, SapurV1A.4200s0010, SapurV1A.4287s0020, SapurV1A.4356s0010, SapurV1A.4388s0010, SapurV1A.4388s0020, SapurV1A.4571s0010, SapurV1A.4585s0020, SapurV1A.4643s0010, SapurV1A.4668s0020, SapurV1A.4828s0010, SapurV1A.4836s0010, SapurV1A.4862s0010, SapurV1A.4879s0010, SapurV1A.4893s0010, SapurV1A.4957s0010, SapurV1A.5003s0010, SapurV1A.5107s0020, SapurV1A.5145s0010, SapurV1A.5202s0010,
SapurV1A.5233s0010, SapurV1A.5385s0010, SapurV1A.5421s0010, SapurV1A.5427s0010, SapurV1A.5492s0010, SapurV1A.5545s0010, SapurV1A.5672s0010, SapurV1A.5743s0010, SapurV1A.5954s0010, SapurV1A.6011s0010, SapurV1A.6065s0010, SapurV1A.6115s0010, SapurV1A.6247s0010, SapurV1A.6276s0020, SapurV1A.6297s0010, SapurV1A.6497s0010, SapurV1A.6501s0010, SapurV1A.6501s0020, SapurV1A.6656s0010, SapurV1A.6877s0010, SapurV1A.7124s0010, SapurV1A.7175s0010, SapurV1A.7809s0010, SapurV1A.7810s0010, SapurV1A.7879s0010,
SapurV1A.8227s0010, SapurV1A.8654s0010, SapurV1A.8765s0010

Regulon: SapurV1A.0012s0900 targets
